Polypeptide chain elongation in Agrobacterium tumefaciens

Class: Protein biosynthesis. Proteins placed by automatic annotation (unreviewed entries).

Other members. Genes: efp (RU07_23600, A0A0D0KM72)
